AMP biosynthesis via salvage pathway in Allosphingosinicella humi

Class: Purine metabolism. Proteins placed by automatic annotation (unreviewed entries).

Sub-pathway: AMP from ADP
Step 1 of 1: adenylate kinase (EC 2.7.4.3). Genes: adk (DF286_08135, A0A2U2J3B5)
  AMP + ATP = 2 ADP [RHEA:12973]
